Organism: Buttiauxella warmboldiae. Proteins placed by automatic annotation (unreviewed entries).

Member: chorismate lyase (EC 4.1.3.40). Genes: ubiC (EHN07_12930, A0A3N5DB45)
  chorismate = 4-hydroxybenzoate + pyruvate [RHEA:16505]
Member: 4-hydroxybenzoate polyprenyltransferase (EC 2.5.1.39). Genes: ubiA (EHN07_12935, A0A3N5DUR5)
  all-trans-octaprenyl diphosphate + 4-hydroxybenzoate = 4-hydroxy-3-(all-trans-octaprenyl)benzoate + diphosphate [RHEA:27782]
Member: 2-methoxy-6-polyprenyl-1,4-benzoquinol methylase (EC 2.1.1.201); demethylmenaquinone methyltransferase (EC 2.1.1.163). Genes: ubiE (EHN07_12125, A0A3N5DCK5)
  a 2-methoxy-6-(all-trans-polyprenyl)benzene-1,4-diol + S-adenosyl-L-methionine = a 5-methoxy-2-methyl-3-(all-trans-polyprenyl)benzene-1,4-diol + S-adenosyl-L-homocysteine + H(+) [RHEA:28286]
  a 2-demethylmenaquinol + S-adenosyl-L-methionine = a menaquinol + S-adenosyl-L-homocysteine + H(+) [RHEA:42640]
Member: 4-hydroxy-3-polyprenylbenzoate decarboxylase (EC 4.1.1.98). Genes: ubiD (EHN07_12170, A0A3N5E8M2)
  a 4-hydroxy-3-(all-trans-polyprenyl)benzoate + H(+) = a 2-(all-trans-polyprenyl)phenol + CO2 [RHEA:41680]
Member: 3-demethylubiquinol 3-O-methyltransferase (EC 2.1.1.64); 2-polyprenyl-6-hydroxyphenol methylase (EC 2.1.1.222). Genes: ubiG (EHN07_17610, A0A3N5D2L5)
  a 3-demethylubiquinol + S-adenosyl-L-methionine = a ubiquinol + S-adenosyl-L-homocysteine + H(+) [RHEA:44380]
  a 3-(all-trans-polyprenyl)benzene-1,2-diol + S-adenosyl-L-methionine = a 2-methoxy-6-(all-trans-polyprenyl)phenol + S-adenosyl-L-homocysteine + H(+) [RHEA:31411]
Other members. Genes: EHN07_13420 (A0A3N5DAC4), ubiB (EHN07_12135, A0A3N5DDD4), ubiJ (EHN07_12130, A0A3N5DLR8), ubiT (EHN07_04710, A0A3N5DMK1), ubiV (EHN07_04720, A0A3N5DQG8), ubiK (EHN07_01355, A0A3N5DR81), EHN07_13425 (A0A3N5DU12), EHN07_02400 (A0A3N5DXW7), ubiU (EHN07_04715, A0A3N5EDK6)

Pathway: ubiquinone biosynthesis (cofactor biosynthesis) in Buttiauxella warmboldiae.
